Clusters of the STRING functional association network
Organism: Aneurinibacillus aneurinilyticus ATCC 12856
Each line gives the genes, then the name.

ERI09640.1, ERI09641.1, ERI09642.1, ERI09643.1, ERI09644.1 -> Mixed, incl. FAD, and OmpR/PhoB-type DNA-binding domain
ERI08541.1, ERI08542.1, ERI08543.1, ERI07931.1, ERI07932.1, ERI07933.1, ERI07934.1 -> Mixed, incl. FAD-binding domain, and Aromatic acid exporter family member 1
ERI08097.1, ERI08099.1, ERI07892.1, ERI07893.1, ERI07299.1, ERI07300.1 -> Mixed, incl. MerR-type HTH domain, and PilZ domain
ERI09372.1, ERI09373.1, ERI09374.1, ERI09375.1, ERI09376.1 -> Mixed, incl. Cache domain, and Spo0E like sporulation regulatory protein
ERI10353.1, ERI10332.1, ERI10333.1, ERI10334.1, ERI10030.1, ERI09931.1, ERI09932.1, ERI09933.1, ERI09934.1, ERI09346.1, ERI08077.1, ERI07938.1, ERI07939.1, ERI07940.1, ERI07941.1, ERI07942.1, prmA, ERI07988.1, ERI07989.1, ERI07990.1, ERI07991.1, ERI07992.1, ERI07994.1, ERI07263.1, ERI07264.1, ERI07265.1, ERI06720.1, ERI06721.1, ERI06722.1, ERI06723.1, ERI06724.1 -> Mixed, incl. LytTR DNA-binding domain, and Phosphorelay signal transduction system
ERI10353.1, ERI10332.1, ERI10333.1, ERI10334.1, ERI10030.1, ERI09931.1, ERI09932.1, ERI09933.1, ERI09934.1, ERI09346.1, ERI07938.1, ERI07939.1, ERI07940.1, ERI07941.1, ERI07942.1, ERI07263.1, ERI07264.1, ERI07265.1, ERI06720.1, ERI06721.1, ERI06722.1, ERI06723.1, ERI06724.1 -> Mixed, incl. LytTR DNA-binding domain, and Quorum sensing
ERI10353.1, ERI10332.1, ERI10333.1, ERI10334.1, ERI09346.1, ERI07938.1, ERI07939.1, ERI07940.1, ERI07941.1, ERI07942.1, ERI07263.1, ERI06721.1 -> Mixed, incl. LytTR DNA-binding domain, and Histidine kinase
ERI10353.1, ERI09346.1, ERI07941.1, ERI07942.1, ERI07263.1, ERI06721.1 -> LytTR DNA-binding domain, and Histidine kinase
ERI10030.1, ERI09931.1, ERI09932.1, ERI09933.1, ERI09934.1, ERI07264.1, ERI07265.1 -> Mixed, incl. Response regulator receiver domain, and Quorum sensing
ERI08077.1, prmA, ERI07988.1, ERI07989.1, ERI07994.1 -> Ribosomal protein L11 methyltransferase, and Methylthiotransferase
ERI10185.1, ERI10186.1, ERI10187.1, ERI10188.1, ERI10189.1, ERI10190.1 -> Mixed, incl. Acetyltransferase (GNAT) domain, and 5TMR of 5TMR-LYT
ERI11671.1, ERI10275.1, ERI10277.1, ERI10278.1, ERI10279.1, ERI10280.1, ERI10281.1, ERI10282.1, ERI09456.1, ERI08068.1, ERI07381.1, ERI04270.1, ERI04271.1, ERI04272.1, ERI04273.1, ERI04274.1, ERI04275.1, ERI04278.1, ERI04279.1, ERI04280.1, ERI04281.1, ERI04282.1, ERI04283.1, ERI04284.1, ERI04285.1, ERI04287.1, eutC, ERI04289.1, ERI04290.1, ERI04291.1, ERI04292.1, ERI04293.1, ERI04294.1, ERI04295.1, ERI04296.1, ERI04297.1, ERI04298.1 -> Mixed, incl. Bacterial microcompartment, and DNA binding HTH domain, AraC-type
ERI11671.1, ERI10275.1, ERI10277.1, ERI10278.1, ERI10279.1, ERI10280.1, ERI10281.1, ERI10282.1, ERI09456.1, ERI08068.1, ERI07381.1, ERI04278.1, ERI04279.1, ERI04280.1, ERI04281.1, ERI04282.1, ERI04283.1, ERI04284.1, ERI04285.1, ERI04287.1, eutC, ERI04289.1, ERI04290.1, ERI04291.1, ERI04292.1, ERI04293.1, ERI04294.1, ERI04295.1, ERI04296.1, ERI04297.1, ERI04298.1 -> Mixed, incl. Bacterial microcompartment, and DNA binding HTH domain, AraC-type
ERI04279.1, ERI04280.1, ERI04281.1, ERI04282.1, ERI04283.1, ERI04284.1, ERI04285.1, ERI04287.1, eutC, ERI04289.1, ERI04290.1, ERI04291.1, ERI04292.1, ERI04293.1, ERI04294.1, ERI04295.1, ERI04296.1, ERI04297.1, ERI04298.1 -> Mixed, incl. Bacterial microcompartment, and Ethanolamine ammonia-lyase heavy chain
rimP, nusA, ERI09253.1, ERI09254.1, ERI09255.1 -> Mixed, incl. Cytosolic ribosome, and Translation initiation factor IF-2, N-terminal
ERI04279.1, ERI04280.1, ERI04281.1, ERI04282.1, ERI04283.1, ERI04285.1, ERI04287.1, eutC, ERI04289.1, ERI04290.1, ERI04293.1, ERI04294.1 -> Bacterial microcompartment, and Ethanolamine ammonia-lyase heavy chain
ERI04280.1, ERI04281.1, eutC, ERI04289.1, ERI04290.1 -> Ethanolamine ammonia-lyase complex
ERI04282.1, ERI04283.1, ERI04285.1, ERI04293.1, ERI04294.1 -> CcmK-like superfamily, and Ethanolamine utilisation - propanediol utilisation
ERI11671.1, ERI10275.1, ERI10277.1, ERI10278.1, ERI10279.1, ERI10280.1, ERI10281.1, ERI10282.1, ERI09456.1, ERI08068.1, ERI07381.1 -> Mixed, incl. Transcription regulator HTH, AraC- type, and Corrinoid adenosyltransferase PduO/GlcC-like
ERI10278.1, ERI10279.1, ERI10280.1, ERI10281.1, ERI10282.1 -> Mixed, incl. Corrinoid adenosyltransferase PduO/GlcC-like, and Diol metabolic process
ERI11671.1, ERI10277.1, ERI09456.1, ERI08068.1, ERI07381.1 -> Transcription regulator HTH, AraC- type
ERI04270.1, ERI04271.1, ERI04272.1, ERI04273.1, ERI04274.1, ERI04275.1 -> Mixed, incl. Haem oxygenase-like, multi-helical, and acyl-CoA hydrolase activity
ERI10661.1, ERI10255.1, ERI10256.1, ERI09030.1, ERI09031.1, ERI09032.1, ERI08460.1, ERI08472.1, ERI08437.1, ERI08105.1, ERI08106.1, ERI08053.1, ERI08054.1, ERI06845.1, ERI05792.1, ERI05743.1, ERI05744.1, ERI05738.1, ERI04520.1, ERI04302.1, ERI04303.1 -> Mixed, incl. Sister chromatid cohesion, and SMI1 / KNR4 family
ERI10661.1, ERI10255.1, ERI10256.1, ERI09030.1, ERI09031.1, ERI09032.1, ERI08460.1, ERI08472.1, ERI08437.1, ERI08105.1, ERI08106.1, ERI06845.1, ERI04520.1, ERI04302.1, ERI04303.1 -> Mixed, incl. Sister chromatid cohesion, and DNA topoisomerase III
ERI08460.1, ERI08472.1, ERI08437.1, ERI08105.1, ERI08106.1 -> Sister chromatid cohesion
ERI10661.1, ERI10255.1, ERI10256.1, ERI06845.1, ERI04520.1, ERI04302.1, ERI04303.1 -> Mixed, incl. Domain of unknown function DUF4183, and DNA topoisomerase III
ERI08053.1, ERI08054.1, ERI05792.1, ERI05743.1, ERI05744.1, ERI05738.1 -> Mixed, incl. Tuberculosis, and Sister chromatid cohesion
ERI11344.1, ERI11345.1, ERI11346.1, ERI11347.1, ERI11348.1 -> Mixed, incl. Helix-turn-helix, conjugative transposon-like, and Papain-like cysteine peptidase superfamily
ERI11683.1, ERI11440.1, ERI11182.1, ERI11143.1, ERI10634.1, ERI10640.1, ERI10379.1, ERI10223.1, ERI10182.1, ERI10076.1, ERI09971.1, ERI09862.1, ERI09741.1, ERI09647.1, ERI09574.1, murJ, ERI09578.1, ERI09579.1, ERI09580.1, ERI09581.1, ERI09582.1, ERI09583.1, ERI09450.1, ERI09299.1, ERI08965.1, ERI08652.1, ERI08635.1, ERI08503.1, ERI08509.1, ERI08440.1, ERI08449.1, ERI08450.1, ERI08453.1, ERI08434.1, ERI08431.1, ERI08432.1, ERI08321.1, ERI08257.1, ERI08245.1, ERI08199.1, ERI08093.1, ERI07944.1, ERI07909.1, ERI07880.1, ERI07852.1, ERI07493.1, ERI07495.1, ERI07154.1, ERI07110.1, ERI07095.1, ERI07009.1, ERI06643.1, ERI06661.1, ERI06265.1, ERI05157.1, ERI05173.1, ERI05019.1, ERI04453.1, ERI04455.1, ERI04301.1 -> Mixed, incl. S-layer homology domain, and Copper amine oxidase-like, N-terminal
ERI11683.1, ERI11440.1, ERI11182.1, ERI11143.1, ERI10634.1, ERI10640.1, ERI10379.1, ERI10223.1, ERI10182.1, ERI10076.1, ERI09971.1, ERI09862.1, ERI09741.1, ERI09647.1, ERI09574.1, murJ, ERI09578.1, ERI09450.1, ERI09299.1, ERI08965.1, ERI08652.1, ERI08635.1, ERI08503.1, ERI08509.1, ERI08440.1, ERI08449.1, ERI08450.1, ERI08453.1, ERI08434.1, ERI08431.1, ERI08432.1, ERI08321.1, ERI08257.1, ERI08245.1, ERI08199.1, ERI08093.1, ERI07944.1, ERI07909.1, ERI07880.1, ERI07852.1, ERI07493.1, ERI07495.1, ERI07154.1, ERI07110.1, ERI07095.1, ERI07009.1, ERI06643.1, ERI06661.1, ERI06265.1, ERI05157.1, ERI05173.1, ERI05019.1, ERI04453.1, ERI04455.1, ERI04301.1 -> Mixed, incl. S-layer homology domain, and Copper amine oxidase-like, N-terminal
tsf, pyrH, frr, ERI09244.1, ERI09245.1, ERI09247.1 -> Mixed, incl. De novo CTP biosynthetic process, and Cytidylyltransferase activity
ERI11683.1, ERI11440.1, ERI11182.1, ERI11143.1, ERI10634.1, ERI10640.1, ERI10379.1, ERI10223.1, ERI10182.1, ERI10076.1, ERI09862.1, ERI09741.1, murJ, ERI09450.1, ERI09299.1, ERI08965.1, ERI08652.1, ERI08635.1, ERI08503.1, ERI08509.1, ERI08449.1, ERI08450.1, ERI08453.1, ERI08321.1, ERI08257.1, ERI08245.1, ERI08199.1, ERI08093.1, ERI07944.1, ERI07909.1, ERI07880.1, ERI07852.1, ERI07495.1, ERI07154.1, ERI07009.1, ERI06661.1, ERI06265.1, ERI05157.1, ERI05173.1, ERI05019.1, ERI04455.1 -> Mostly uncharacterized, incl. S-layer homology domain, and Pentose and glucuronate interconversions
ERI11683.1, ERI11440.1, ERI11182.1, ERI11143.1, ERI10634.1, ERI10640.1, ERI10379.1, ERI10223.1, ERI10076.1, ERI09862.1, ERI09741.1, ERI09450.1, ERI09299.1, ERI08635.1, ERI08503.1, ERI08509.1, ERI08449.1, ERI08450.1, ERI08321.1, ERI08257.1, ERI08245.1, ERI08199.1, ERI07944.1, ERI07909.1, ERI07852.1, ERI07495.1, ERI07154.1, ERI07009.1, ERI06661.1, ERI06265.1, ERI05157.1, ERI05173.1, ERI05019.1 -> Mostly uncharacterized, incl. S-layer homology domain, and Copper resistance protein D
ERI11683.1, ERI11440.1, ERI11182.1, ERI11143.1, ERI10634.1, ERI10640.1, ERI10223.1, ERI09862.1, ERI09741.1, ERI09450.1, ERI08635.1, ERI08503.1, ERI08449.1, ERI08450.1, ERI08321.1, ERI08257.1, ERI08245.1, ERI08199.1, ERI07944.1, ERI07909.1, ERI07495.1, ERI07154.1, ERI06661.1, ERI06265.1, ERI05157.1, ERI05173.1, ERI05019.1 -> Mostly uncharacterized, incl. Copper resistance protein D, and S-layer homology domain
ERI11683.1, ERI11182.1, ERI11143.1, ERI10634.1, ERI10640.1, ERI10223.1, ERI09741.1, ERI09450.1, ERI08635.1, ERI08503.1, ERI08449.1, ERI08450.1, ERI08257.1, ERI08245.1, ERI08199.1, ERI07944.1, ERI07909.1, ERI07495.1, ERI06661.1, ERI05157.1, ERI05173.1, ERI05019.1 -> Mixed, incl. Copper resistance protein D, and S-layer homology domain
ERI11683.1, ERI11182.1, ERI11143.1, ERI10634.1, ERI10640.1, ERI10223.1, ERI09741.1, ERI09450.1, ERI08635.1, ERI08503.1, ERI07944.1, ERI06661.1, ERI05157.1, ERI05173.1, ERI05019.1 -> Mixed, incl. Copper resistance protein D, and LexA/Signal peptidase-like superfamily
ERI11143.1, ERI10634.1, ERI10640.1, ERI10223.1, ERI09741.1, ERI09450.1, ERI07944.1, ERI05157.1, ERI05173.1, ERI05019.1 -> Mixed, incl. Protease binding, and Pectin lyase fold
ERI11143.1, ERI10634.1, ERI10223.1, ERI09741.1, ERI05173.1 -> Mixed, incl. Pectin lyase fold, and Methyltransferase domain
ERI10640.1, ERI09450.1, ERI07944.1, ERI05157.1, ERI05019.1 -> Mixed, incl. Protease binding, and Protein of unknown function DUF6612
ERI10182.1, murJ, ERI08965.1, ERI08652.1, ERI08453.1 -> Mixed, incl. Glyco_18, and PASTA domain
